Vitamin B6 metabolism in Facklamia languida CCUG 37842
Subsystem of AGORA2 Facklamia languida CCUG 37842, a genome-scale metabolic model of Facklamia languida CCUG 37842, version 2.01. It holds 5 reactions and 2 genes.

- D-Erythrose 4-phosphate + H2O + NAD+ <-> 4-Phospho-D-erythronate + 2 H+ + NADH in the cytosol. Erythrose 4-phosphate dehydrogenase (EC 1.2.1.72), encoded by HMPREF9708_RS01945. MetaNetX MNXR1822.
- Glyceraldehyde 3-phosphate + L-glutamine + D-ribulose 5-phosphate(2-) -> L-glutamate + 3 H2O + H+ + phosphate + Pyridoxal 5-phosphate in the cytosol. Pyridoxine biosynthesis glutamine amidotransferase (EC 2.4.2.-), no gene assigned. MetaNetX MNXR79873.
- ATP + Pyridoxamine -> ADP + H+ + Pyridoxamine 5-phosphate in the cytosol. Pyridoxamine Kinase (EC 2.7.1.35), encoded by HMPREF9708_RS01765. Rhea 25107; KEGG R02493; MetaNetX MNXR103357.
- ATP + Pyridoxal -> ADP + H+ + Pyridoxal 5-phosphate in the cytosol. Pyridoxal Kinase (EC 2.7.1.35), encoded by HMPREF9708_RS01765. Rhea 10227; KEGG R00174; MetaNetX MNXR103361.
- ATP + Pyridoxine -> ADP + H+ + Pyridoxine 5-phosphate in the cytosol. Pyridoxine Kinase (EC 2.7.1.35), encoded by HMPREF9708_RS01765. Rhea 25111; KEGG R01909; MetaNetX MNXR103362.

Genes: HMPREF9708_RS01945, HMPREF9708_RS01765